Tie2 Signaling

Organism: Mus musculus
Source: Reactome R-MMU-210993

Inferred computationally, by protein orthology, from the curated human pathway; names of forms and residue numbers follow that pathway's proteins.

Evidence (PubMed): 11566266, 11969368, 11191051, 9764820

Parent pathway: Cell surface interactions at the vascular wall

Steps, following the curated links (steps without a link are placed after those that make their inputs):

Step 1. Interaction of Tie2 and Grb2
Equation: ANGPT1:p-5Y,S119-TEK [plasma membrane] + GRB2-1 [cytosol] → Grb2 bound to Tie2 [plasma membrane]
Where:
  ANGPT1:p-5Y,S119-TEK = complex of p-5Y,S1119-TEK (Tek), ANGPT1
  p-5Y,S1119-TEK (Tek): with O4'-phospho-L-tyrosine at 816, O4'-phospho-L-tyrosine at 992, O4'-phospho-L-tyrosine at 1102, O4'-phospho-L-tyrosine at 1108, O-phospho-L-serine at 1119, O4'-phospho-L-tyrosine at 1113
  Grb2 bound to Tie2 = complex of ANGPT1:p-5Y,S119-TEK, GRB2-1
Evidence (PubMed): 7478529, 10521483, 14749497, 11191051
Leads to: step 2

Step 2. Interaction of SOS-1 to Tie2 bound Grb2
Equation: Grb2 bound to Tie2 [plasma membrane] + SOS1 [cytosol] → SOS-1 bound to Tie2:Grb2 [plasma membrane]
Where:
  SOS-1 bound to Tie2:Grb2 = complex of Grb2 bound to Tie2, SOS1
Evidence (PubMed): 8479541, 7478529, 11191051
Leads to: step 3
Leads on, in another pathway, to: RAS GEFs promote RAS nucleotide exchange (in RAF/MAP kinase cascade)

Step 3. Sos-mediated nucleotide exchange of Ras (Tie2 receptor:Grb2:Sos)
Equation: GTP [cytosol] + p21 RAS:GDP [plasma membrane] → p21 RAS:GTP [plasma membrane] + GDP [cytosol]
Enzyme or catalyst: SOS-1 bound to Tie2:Grb2 [plasma membrane], guanyl-nucleotide exchange factor activity (active unit: SOS1)
Where:
  p21 RAS:GDP = complex of mature p21 RAS, GDP
  mature p21 RAS = any of S-Farn-Me-PalmS KRAS4A (Kras), S-Farn-Me PalmS NRAS (Nras), S-Farn-Me-2xPalmS HRAS (Hras), S-Farn-Me KRAS4B (Kras)
  S-Farn-Me-PalmS KRAS4A (Kras): with S-farnesyl-L-cysteine methyl ester at 186, S-palmitoyl-L-cysteine at 180
  S-Farn-Me PalmS NRAS (Nras): with S-farnesyl-L-cysteine methyl ester at 186, S-palmitoyl-L-cysteine at 181
  S-Farn-Me-2xPalmS HRAS (Hras): with S-farnesyl-L-cysteine methyl ester at 186, S-palmitoyl-L-cysteine at 181, S-palmitoyl-L-cysteine at 184
  S-Farn-Me KRAS4B (Kras): with S-farnesyl-L-cysteine methyl ester at 185
  p21 RAS:GTP = complex of mature p21 RAS, GTP
Evidence (PubMed): 25371820, 9690470

Step 4. Interaction of Tie2 with Ang1
Equation: TEK [plasma membrane] + ANGPT1 [extracellular region] → ANGPT1:TEK [plasma membrane]
Where:
  ANGPT1:TEK = complex of TEK, ANGPT1
Evidence (PubMed): 11566266, 11969368, 11447223, 8980223, 11191051
Leads to: step 5

Step 5. Dimerization of Tie2/Ang1 complex
Equation: 2 ANGPT1:TEK → 2xANGPT1:TEK
Compartment: plasma membrane
Where:
  2xANGPT1:TEK = complex of 2 ANGPT1:TEK
Evidence (PubMed): 11080633, 14749497

Step 6. Interaction of Tie2 and Shp2
Equation: ANGPT1:p-5Y,S119-TEK [plasma membrane] + PTPN11 [cytosol] → pTie2 and SHP2 complex [plasma membrane]
Where:
  pTie2 and SHP2 complex = complex of ANGPT1:p-5Y,S119-TEK, PTPN11
Evidence (PubMed): 10521483, 9764820

Step 7. Interaction of Tie2 and Grb7
Equation: ANGPT1:p-5Y,S119-TEK [plasma membrane] + GRB7 [cytosol] → Tie2:Grb7 complex [plasma membrane]
Where:
  Tie2:Grb7 complex = complex of ANGPT1:p-5Y,S119-TEK, GRB7
Evidence (PubMed): 10521483, 11607834

Step 8. Interaction of Tie2 with Ang2
Equation: TEK [plasma membrane] + ANGPT2 [extracellular region] → ANGPT2:TEK [plasma membrane]
Where:
  ANGPT2:TEK = complex of TEK, ANGPT2
Evidence (PubMed): 16895971, 15893672

Step 9. Interaction of Tie2 and Shc1
Equation: ANGPT1:p-5Y,S119-TEK [plasma membrane] + SHC1 [cytosol] → ANGPT1:p-5Y,S119-TEK:SHC1 [plasma membrane]
Where:
  ANGPT1:p-5Y,S119-TEK:SHC1 = complex of ANGPT1:p-5Y,S119-TEK, SHC1
Evidence (PubMed): 14665640

Step 10. Interaction of Tie2 and Ang4
Equation: ANGPT4 [extracellular region] + TEK [plasma membrane] → ANGPT4:TEK [plasma membrane]
Where:
  ANGPT4:TEK = complex of ANGPT4, TEK
Evidence (PubMed): 11969368, 10051567, 15284220

Step 11. Interaction of Tie2 and p85 of PI3K
Equation: ANGPT1:p-5Y,S119-TEK [plasma membrane] + PI3K [cytosol] → p85 bound to Tie2 [plasma membrane]
Where:
  PI3K = complex of PI3K-catalytic subunit, PI3K-regulatory subunit
  PI3K-catalytic subunit = any of Pik3ca, PIK3CB
  PI3K-regulatory subunit = any of PIK3R1, PIK3R2
  p85 bound to Tie2 = complex of ANGPT1:p-5Y,S119-TEK, PI3K
Evidence (PubMed): 10521483, 9632797

Step 12. Interaction of Tie2 and Dok-2
Equation: ANGPT1:p-5Y,S119-TEK [plasma membrane] + DOK2 [cytosol] → Tie2 and Dok-2 complex [plasma membrane]
Where:
  Tie2 and Dok-2 complex = complex of ANGPT1:p-5Y,S119-TEK, DOK2
Evidence (PubMed): 11689432, 12665569, 9764820

Step 13. Interaction of Tie2 and Grb14
Equation: ANGPT1:p-5Y,S119-TEK [plasma membrane] + GRB14 [cytosol] → Tie2 and Grb14 complex [plasma membrane]
Where:
  Tie2 and Grb14 complex = complex of ANGPT1:p-5Y,S119-TEK, GRB14
Evidence (PubMed): 10521483, 11607834

Members (18): Angpt1, Angpt2, Angpt4, Dok2, Grb14, Grb2, Grb7, Hras, Kras, Nras, Pik3ca, Pik3cb, Pik3r1, Pik3r2, Ptpn11, Shc1, Sos1, Tek